Lipid IV(A) biosynthesis in Halomonas urumqiensis

Class: Glycolipid biosynthesis. Proteins placed by automatic annotation (unreviewed entries).

Sub-pathway: lipid IV(A) from (3R)-3-hydroxytetradecanoyl-[acyl-carrier-protein] and UDP-N-acetyl-alpha-D-glucosamine
Step 1 of 6: acyl-[acyl-carrier-protein]--UDP-N-acetylglucosamine O-acyltransferase (EC 2.3.1.129). Genes: lpxA (C1H70_08955, A0A2N7UIS8)
  a (3R)-hydroxyacyl-[ACP] + UDP-N-acetyl-alpha-D-glucosamine = a UDP-3-O-[(3R)-3-hydroxyacyl]-N-acetyl-alpha-D-glucosamine + holo-[ACP] [RHEA:67812]
Step 2 of 6: UDP-3-O-acyl-N-acetylglucosamine deacetylase (EC 3.5.1.108). Genes: lpxC (C1H70_12110, A0A2N7UGB5)
  a UDP-3-O-[(3R)-3-hydroxyacyl]-N-acetyl-alpha-D-glucosamine + H2O = a UDP-3-O-[(3R)-3-hydroxyacyl]-alpha-D-glucosamine + acetate [RHEA:67816]
Step 4 of 6: UDP-2,3-diacylglucosamine diphosphatase (EC 3.6.1.54). Genes: lpxH (C1H70_05485, A0A2N7ULS1)
  UDP-2-N,3-O-bis[(3R)-3-hydroxytetradecanoyl]-alpha-D-glucosamine + H2O = 2-N,3-O-bis[(3R)-3-hydroxytetradecanoyl]-alpha-D-glucosaminyl 1-phosphate + UMP + 2 H(+) [RHEA:25213]
Step 6 of 6: tetraacyldisaccharide 4'-kinase (EC 2.7.1.130). Genes: lpxK (C1H70_12180, A0A2N7UGL6)
  a lipid A disaccharide + ATP = a lipid IVA + ADP + H(+) [RHEA:67840]
